Lysine metabolism in Lachnospiraceae nov ERR2221263
Subsystem of AGORA2 Lachnospiraceae nov ERR2221263, a genome-scale metabolic model of Lachnospiraceae nov ERR2221263, version 2.01. It holds 4 reactions and 3 genes.
Reactions are grouped by the subsystem they have in other AGORA2 strains.

- LL-2,6-Diaminoheptanedioate + 2-Oxoglutarate <=> L-glutamate + H2O + H+ + 2,3,4,5-Tetrahydrodipicolinate in the cytoplasm. L,L-diaminopimelate aminotransferase (EC 2.6.1.83), encoded by ERR2221263.contigs.RAST.CDS.838.
- LL-2,6-Diaminoheptanedioate <=> meso-2,6-Diaminoheptanedioate in the cytoplasm. diaminopimelate epimerase (EC 5.1.1.7), encoded by ERR2221263.contigs.RAST.CDS.1522.
- meso-2,6-Diaminoheptanedioate + H+ => CO2 + L-lysine in the cytoplasm. diaminopimelate decarboxylase (EC 4.1.1.20), encoded by ERR2221263.contigs.RAST.CDS.1709.
- L-2-Amino-6-oxopimelate => H2O + H+ + 2,3,4,5-Tetrahydrodipicolinate in the cytoplasm. L-2-Amino-6-oxopimelate conversion to 2,3,4,5-Tetrahydrodipicolinate (spontaneous), no gene assigned.

Genes: ERR2221263.contigs.RAST.CDS.838, ERR2221263.contigs.RAST.CDS.1709, ERR2221263.contigs.RAST.CDS.1522